RNA biosynthesis > RNA polymerase II-dependent transcription > transcription elongation > PAF1C transcription initiation and elongation complex > component VIP5/RTF1
Elaeis guineensis, MapMan bin assignment (PLAZA 5.0)

Identifier: 15.3.5.1.3
Parent bin: RNA biosynthesis > RNA polymerase II-dependent transcription > transcription elongation > PAF1C transcription initiation and elongation complex

Genes assigned to this bin (2):
- p5.00_sc00001_p0425
- p5.00_sc00050_p0143
